EMBL GEMs Leuconostoc kimchii IMSNU 11154: Glycine and Serine Metabolism
Organism: Leuconostoc kimchii IMSNU 11154
7 reactions and 9 genes.
The model file names no subsystems; reactions are grouped by the subsystem or pathway that their identifiers have in BiGG, VMH, KEGG or MetaCyc, so a group may be only a fragment of its pathway.

reaction | equation | compartment | EC | gene rule | PMID
DSERDHr: D-serine dehydrogenase | Nicotinamide adenine dinucleotide phosphate + D-Serine <-> 2-Aminomalonate semialdehyde + H+ + Nicotinamide adenine dinucleotide phosphate - reduced | cytosol | - | WP_013102283.1 | -
LSERDHr: L-serine dehydrogenase | Nicotinamide adenine dinucleotide phosphate + L-Serine <-> 2-Aminomalonate semialdehyde + H+ + Nicotinamide adenine dinucleotide phosphate - reduced | cytosol | 1.1.1.276 | WP_013102261.1 or WP_013102283.1 | -
PGCD: Phosphoglycerate dehydrogenase | 3-Phospho-D-glycerate + Nicotinamide adenine dinucleotide -> 3-Phosphohydroxypyruvate + H+ + Nicotinamide adenine dinucleotide - reduced | cytosol | 1.1.1.95 | WP_013102207.1 or WP_013102572.1 or WP_013102714.1 or WP_013103228.1 | -
PSERT: Phosphoserine transaminase | 3-Phosphohydroxypyruvate + L-Glutamate -> 2-Oxoglutarate + O-Phospho-L-serine | cytosol | 2.6.1.52 | WP_013102573.1 | -
PSP_L: Phosphoserine phosphatase (L-serine) | H2O + O-Phospho-L-serine -> Phosphate + L-Serine | cytosol | 3.1.3.3 | WP_013102367.1 | -
GHMT2r: Glycine hydroxymethyltransferase, reversible | L-Serine + 5,6,7,8-Tetrahydrofolate <-> Glycine + H2O + 5,10-Methylenetetrahydrofolate | cytosol | 2.1.2.1 | WP_013104107.1 | -
GLYAT: Glycine C-acetyltransferase | Acetyl-CoA + Glycine <-> L-2-Amino-3-oxobutanoate + Coenzyme A | cytosol | 2.3.1.37 | - | -

Genes: WP_013102283.1, WP_013104107.1, WP_013102261.1, WP_013102207.1, WP_013102572.1, WP_013102714.1, WP_013103228.1, WP_013102573.1, WP_013102367.1